Selenocysteinyl-tRNA(Sec) biosynthesis in Streptomyces klenkii

Class: Aminoacyl-tRNA biosynthesis. Proteins placed by automatic annotation (unreviewed entries).

Sub-pathway: L-seryl-tRNA(Sec) from L-serine and tRNA(Sec)
Step 1 of 1: serine--tRNA ligase (EC 6.1.1.11). Genes: serS (D7231_11630, A0A3B0BNF8)
  tRNA(Sec) + L-serine + ATP = L-seryl-tRNA(Sec) + AMP + diphosphate + H(+) [RHEA:42580]
  tRNA(Ser) + L-serine + ATP = L-seryl-tRNA(Ser) + AMP + diphosphate + H(+) [RHEA:12292]
